GDP-alpha-D-mannose biosynthesis in Amazona guildingii

Class: Nucleotide-sugar biosynthesis. Proteins placed by automatic annotation (unreviewed entries).

Sub-pathway: alpha-D-mannose 1-phosphate from D-fructose 6-phosphate
Step 1 of 2: mannose-6-phosphate isomerase (EC 5.3.1.8). Genes: Mpi (AMAGUI_R10673, A0A7L0MVW3)
  D-mannose 6-phosphate = D-fructose 6-phosphate [RHEA:12356]
Step 2 of 2: phosphomannomutase (EC 5.4.2.8). Genes: Pmm2 (AMAGUI_R01115, A0A7L0M7X2), Pmm1 (AMAGUI_R13495, A0A7L0MHU8)
  alpha-D-mannose 1-phosphate = D-mannose 6-phosphate [RHEA:11140]

Not placed at a step:
Other members. Genes: Gmppba (AMAGUI_R09141, A0A7L0M9N7)
